EMBL GEMs Phaeospirillum molischianum DSM 120: Anaplerotic Reactions
Organism: Phaeospirillum molischianum DSM 120
4 reactions and 5 genes.
The model file names no subsystems; reactions are grouped by the subsystem or pathway that their identifiers have in BiGG, VMH, KEGG or MetaCyc, so a group may be only a fragment of its pathway.

1. Malic enzyme (NADP), EC 1.1.1.40
   L-Malate + NADP+ => CO2 + NADPH + Pyruvate  (cytosol)
   Genes: WP_040566205.1

2. Inorganic diphosphatase, EC 3.6.1.1
   H2O + Diphosphate => H+ + 2 Phosphate  (cytosol)
   Genes: WP_002727271.1 or WP_002727836.1 or WP_002729697.1

3. Inorganic triphosphatase, EC 3.6.1.25
   H2O + Inorganic triphosphate => H+ + Phosphate + Diphosphate  (cytosol)
   Genes: WP_002727271.1 or WP_002727836.1

4. Phosphoenolpyruvate carboxykinase, EC 4.1.1.49
   ATP + Oxaloacetate => ADP + CO2 + Phosphoenolpyruvate  (cytosol)
   Genes: WP_002730825.1